Nitrogen metabolism in Kutzneria albida DSM 43870
Subsystem of EMBL GEMs Kutzneria albida DSM 43870, a genome-scale metabolic model of Kutzneria albida DSM 43870. It holds 10 reactions and 9 genes.
The model file names no subsystems; reactions are grouped by the subsystem or pathway that their identifiers have in BiGG, VMH, KEGG or MetaCyc, so a group may be only a fragment of its pathway.

- Agmatine + H2O => H+ + Ammonium + N-Carbamoylputrescine in the cytosol. Agmatine deaminase (EC 3.5.3.12), encoded by WP_081789862.1.
- 2 H+ + 2 H2O + N-Carbamoylputrescine => Bicarbonate + Ammonium + Putrescine in the cytosol. N-carbamoylputrescine amidohydrolase, encoded by WP_025356177.1.
- Cyanate + 3 H+ + Bicarbonate => 2 CO2 + Ammonium in the cytosol. Cyanate aminohydrolase (EC 4.2.1.104), encoded by WP_025359069.1.
- Allantoin + H2O => Allantoate + H+ in the cytosol. Allantoinase (EC 3.5.2.5), encoded by WP_025357892.1 or WP_025358050.1.
- CO2 + 5,10-Methylenetetrahydrofolate + NADH + Ammonium => Glycine + NAD+ + 5,6,7,8-Tetrahydrofolate in the cytosol. GLYCL 2 (EC 2.1.2.10), encoded by WP_025361279.1.
- CO2 + H2O <=> Carbonic acid in the cytosol. Carboxylic acid dissociation, encoded by WP_081789674.1.
- NADH + 2 Nitric oxide + 2 O2 => H+ + NAD+ + 2 Nitrate in the cytosol. Nitric oxide dioxygenase (EC 1.14.12.17), encoded by WP_081789552.1.
- NADPH + 2 Nitric oxide + 2 O2 => H+ + NADP+ + 2 Nitrate in the cytosol. Nitric oxide dioxygenase (EC 1.14.12.17), encoded by WP_081789552.1.
- 3 Menaquinol 8 [cytosol] + 2 H+ [periplasm] + Nitrite [periplasm] => 3 Menaquinone 8 [cytosol] + 2 H2O [periplasm] + Ammonium [periplasm]. Nitrite Reductase (Menaquinole-8, periplasm), no gene assigned.
- 2 H+ + H2O + (-)-Ureidoglycolate => CO2 + Glyoxylate + 2 Ammonium in the cytosol. Ureidoglycolate hydrolase (EC 3.5.3.19), encoded by WP_025356221.1.